L-methionine biosynthesis via salvage pathway in Burkholderia mallei ATCC 23344

Class: Amino-acid biosynthesis. Proteins placed by automatic annotation (unreviewed entries).

Other members. Genes: BMA0929 (A0A0H2WIR1)
